# Vesicle trafficking > Golgi-ER retrograde trafficking > vesicle tethering > COG tethering complex > component COG6

Organism: Calamus simplicifolius
Source: MapMan bin assignment (PLAZA 5.0)

Genes assigned to this bin (3):
- CALSI_Maker00030522
- CALSI_Maker00049030
- CALSI_Maker00049929

Identifier: 22.2.3.1.6
Parent bin: Vesicle trafficking > Golgi-ER retrograde trafficking > vesicle tethering > COG tethering complex
